Pathway: Lipoic acid metabolism - Croceibacterium atlanticum
KEGG pathway aay00785
Organism: Croceibacterium atlanticum (Prokaryotes > Bacteria > Alphaproteobacteria > Croceibacterium)
Genes are placed on KEGG's reference pathway by orthology. The organism may not use every step.
Class: Metabolism > Metabolism of cofactors and vitamins

[Pyruvate oxidation, pyruvate => acetyl-CoA (module M00307, complete in this genome)]
Step 1: Pyruvate + Thiamin diphosphate => 2-(alpha-Hydroxyethyl)thiamine diphosphate. Pyruvate + Thiamin diphosphate <=> 2-(alpha-Hydroxyethyl)thiamine diphosphate + CO2 (R00014, EC 1.2.4.1). Catalysed by pyruvate dehydrogenase E1 component subunit alpha: acoA_1 (WYH_00470); pyruvate dehydrogenase E1 component subunit beta: bfmBAB_1 (WYH_00471).
Step 2: 2-(alpha-Hydroxyethyl)thiamine diphosphate + Enzyme N6-(lipoyl)lysine <=> [Dihydrolipoyllysine-residue acetyltransferase] S-acetyldihydrolipoyllysine + Thiamin diphosphate (R03270, EC 1.2.4.1). Catalysed by pyruvate dehydrogenase E1 component subunit alpha: acoA_1; pyruvate dehydrogenase E1 component subunit beta: bfmBAB_1.
Step 3: [Dihydrolipoyllysine-residue acetyltransferase] S-acetyldihydrolipoyllysine => Acetyl-CoA + Enzyme N6-(dihydrolipoyl)lysine. Acetyl-CoA + Enzyme N6-(dihydrolipoyl)lysine <=> CoA + [Dihydrolipoyllysine-residue acetyltransferase] S-acetyldihydrolipoyllysine (R02569, EC 2.3.1.12). Catalysed by pyruvate dehydrogenase E2 component (dihydrolipoyllysine-residue acetyltransferase): pdhC (WYH_00533).
  Alternative to steps 1-3: Pyruvate => Acetyl-CoA. Pyruvate + CoA + NAD+ <=> Acetyl-CoA + CO2 + NADH + H+ (R00209, EC 1.2.1.104). Catalysed by pyruvate dehydrogenase E1 component subunit alpha: acoA_1; pyruvate dehydrogenase E1 component subunit beta: bfmBAB_1; dihydrolipoyl dehydrogenase: lpd_2 (WYH_01458), lpd_1 (WYH_00536), lpd3 (WYH_00112); pyruvate dehydrogenase E2 component (dihydrolipoyllysine-residue acetyltransferase): pdhC.
Step 4: Enzyme N6-(dihydrolipoyl)lysine <=> Enzyme N6-(lipoyl)lysine. Enzyme N6-(dihydrolipoyl)lysine + NAD+ <=> Enzyme N6-(lipoyl)lysine + NADH + H+ (R07618, EC 1.8.1.4). Catalysed by dihydrolipoyl dehydrogenase: lpd_2, lpd_1, lpd3.

[Lipoic acid biosynthesis, plants and bacteria, octanoyl-ACP => dihydrolipoyl-E2/H (module M00881, complete in this genome)]
Step 1: Octanoyl-[acp] => [Lipoyl-carrier protein E2]-N6-octanoyl-L-lysine. Octanoyl-[acp] + Lipoyl-carrier protein E2 <=> [Lipoyl-carrier protein E2]-N6-octanoyl-L-lysine + Acyl-carrier protein (R12427, EC 2.3.1.181). Catalysed by lipoyl(octanoyl) transferase: lipB (WYH_01536).
Step 2: [Lipoyl-carrier protein E2]-N6-octanoyl-L-lysine => Enzyme N6-(dihydrolipoyl)lysine. [Lipoyl-carrier protein E2]-N6-octanoyl-L-lysine + [Fe-S] cluster scaffold protein carrying a [4Fe-4S]2+ cluster + 2 S-Adenosyl-L-methionine + 2 Reduced [2Fe-2S] ferredoxin + 8 H+ <=> Enzyme N6-(dihydrolipoyl)lysine + [Fe-S] cluster scaffold protein + 2 Hydrogen sulfide + 4 Fe2+ + 2 L-Methionine + 2 5'-Deoxyadenosine + 2 Oxidized [2Fe-2S] ferredoxin (R12423, EC 2.8.1.8). Catalysed by lipoyl synthase: lipA (WYH_00561).
Step 3: From the substrate of step 1: Octanoyl-[acp] => [Glycine cleavage system H]-N6-octanoyl-L-lysine. Octanoyl-[acp] + Glycine cleavage system H <=> [Glycine cleavage system H]-N6-octanoyl-L-lysine + Acyl-carrier protein (R12428, EC 2.3.1.181). Catalysed by lipoyl(octanoyl) transferase: lipB.
Step 4: [Glycine cleavage system H]-N6-octanoyl-L-lysine => Dihydrolipoylprotein. [Glycine cleavage system H]-N6-octanoyl-L-lysine + [Fe-S] cluster scaffold protein carrying a [4Fe-4S]2+ cluster + 2 S-Adenosyl-L-methionine + 2 Reduced [2Fe-2S] ferredoxin + 8 H+ <=> Dihydrolipoylprotein + [Fe-S] cluster scaffold protein + 2 Hydrogen sulfide + 4 Fe2+ + 2 L-Methionine + 2 5'-Deoxyadenosine + 2 Oxidized [2Fe-2S] ferredoxin (R12424, EC 2.8.1.8). Catalysed by lipoyl synthase: lipA.

[Glycine cleavage system (module M00621, complete in this genome)]
Step 1: Glycine + Lipoylprotein <=> [Protein]-S8-aminomethyldihydrolipoyllysine + CO2 (R03425, EC 1.4.4.2). Catalysed by glycine cleavage system P protein (glycine dehydrogenase) subunit 1: gcvPA (WYH_02821); glycine cleavage system P protein (glycine dehydrogenase) subunit 2: gcvPB (WYH_02820).
Step 2: [Protein]-S8-aminomethyldihydrolipoyllysine + Tetrahydrofolate <=> Dihydrolipoylprotein + 5,10-Methylenetetrahydrofolate + Ammonia (R04125, EC 2.1.2.10). Catalysed by glycine cleavage system T protein (aminomethyltransferase): gcvT_2 (WYH_02823).
Step 3: Dihydrolipoylprotein <=> Lipoylprotein. Dihydrolipoylprotein + NAD+ <=> Lipoylprotein + NADH + H+ (R03815, EC 1.8.1.4). Catalysed by dihydrolipoyl dehydrogenase: lpd_2, lpd_1, lpd3.
Step 4: From the substrate of step 2: Glycine + Tetrahydrofolate => Ammonia + 5,10-Methylenetetrahydrofolate. Glycine + Tetrahydrofolate + NAD+ <=> 5,10-Methylenetetrahydrofolate + Ammonia + CO2 + NADH + H+ (R01221, EC 1.4.1.27). Catalysed by glycine cleavage system P protein (glycine dehydrogenase) subunit 1: gcvPA; glycine cleavage system P protein (glycine dehydrogenase) subunit 2: gcvPB; dihydrolipoyl dehydrogenase: lpd_2, lpd_1, lpd3; glycine cleavage system T protein (aminomethyltransferase): gcvT_2; glycine cleavage system H protein: gcvH (WYH_02822).

[Further reactions]
  Links Enzyme N6-(dihydrolipoyl)lysine + 2-Methylpropanoyl-CoA and [Dihydrolipoyllysine-residue (2-methylpropanoyl)transferase] S-(2-methylpropanoyl)dihydrolipoyllysine. 2-Methylpropanoyl-CoA + Enzyme N6-(dihydrolipoyl)lysine <=> CoA + [Dihydrolipoyllysine-residue (2-methylpropanoyl)transferase] S-(2-methylpropanoyl)dihydrolipoyllysine (R02662, EC 2.3.1.168). Catalysed by 2-oxoisovalerate dehydrogenase E2 component (dihydrolipoyl transacylase): bkdB (WYH_00349).
  Links Enzyme N6-(dihydrolipoyl)lysine + (S)-2-Methylbutanoyl-CoA and [Dihydrolipoyllysine-residue (2-methylpropanoyl)transferase] S-(2-methylbutanoyl)dihydrolipoyllysine. (S)-2-Methylbutanoyl-CoA + Enzyme N6-(dihydrolipoyl)lysine <=> CoA + [Dihydrolipoyllysine-residue (2-methylpropanoyl)transferase] S-(2-methylbutanoyl)dihydrolipoyllysine (R03174, EC 2.3.1.168). Catalysed by 2-oxoisovalerate dehydrogenase E2 component (dihydrolipoyl transacylase): bkdB.
  Links Enzyme N6-(dihydrolipoyl)lysine + 3-Methylbutanoyl-CoA and [Dihydrolipoyllysine-residue (2-methylpropanoyl)transferase] S-(3-methylbutanoyl)dihydrolipoyllysine. 3-Methylbutanoyl-CoA + Enzyme N6-(dihydrolipoyl)lysine <=> CoA + [Dihydrolipoyllysine-residue (2-methylpropanoyl)transferase] S-(3-methylbutanoyl)dihydrolipoyllysine (R04097, EC 2.3.1.168). Catalysed by 2-oxoisovalerate dehydrogenase E2 component (dihydrolipoyl transacylase): bkdB.
  2-Oxoglutarate + Thiamin diphosphate => 3-Carboxy-1-hydroxypropyl-ThPP. 2-Oxoglutarate + Thiamin diphosphate <=> 3-Carboxy-1-hydroxypropyl-ThPP + CO2 (R00621, EC 1.2.4.2). Catalysed by 2-oxoglutarate dehydrogenase E1 component: sucA (WYH_00114).
  3-Carboxy-1-hydroxypropyl-ThPP + Enzyme N6-(lipoyl)lysine <=> [Dihydrolipoyllysine-residue succinyltransferase] S-succinyldihydrolipoyllysine + Thiamin diphosphate (R03316, EC 1.2.4.2). Catalysed by 2-oxoglutarate dehydrogenase E1 component: sucA.
  Links Thiamin diphosphate + 3-Methyl-2-oxobutanoic acid and 2-Methyl-1-hydroxypropyl-ThPP. 3-Methyl-2-oxobutanoic acid + Thiamin diphosphate <=> 2-Methyl-1-hydroxypropyl-ThPP + CO2 (R07599, EC 1.2.4.4). Catalysed by 2-oxoisovalerate dehydrogenase E1 component subunit alpha: bkdA1 (WYH_00347); 2-oxoisovalerate dehydrogenase E1 component subunit beta: bkdA2 (WYH_00348).
  Links 2-Methyl-1-hydroxypropyl-ThPP + Enzyme N6-(lipoyl)lysine and Thiamin diphosphate + [Dihydrolipoyllysine-residue (2-methylpropanoyl)transferase] S-(2-methylpropanoyl)dihydrolipoyllysine. 2-Methyl-1-hydroxypropyl-ThPP + Enzyme N6-(lipoyl)lysine <=> [Dihydrolipoyllysine-residue (2-methylpropanoyl)transferase] S-(2-methylpropanoyl)dihydrolipoyllysine + Thiamin diphosphate (R07600, EC 1.2.4.4). Catalysed by 2-oxoisovalerate dehydrogenase E1 component subunit alpha: bkdA1; 2-oxoisovalerate dehydrogenase E1 component subunit beta: bkdA2.
  Links Thiamin diphosphate + 4-Methyl-2-oxopentanoate and 3-Methyl-1-hydroxybutyl-ThPP. 4-Methyl-2-oxopentanoate + Thiamin diphosphate <=> 3-Methyl-1-hydroxybutyl-ThPP + CO2 (R07601, EC 1.2.4.4). Catalysed by 2-oxoisovalerate dehydrogenase E1 component subunit alpha: bkdA1; 2-oxoisovalerate dehydrogenase E1 component subunit beta: bkdA2.
  Links 3-Methyl-1-hydroxybutyl-ThPP + Enzyme N6-(lipoyl)lysine and Thiamin diphosphate + [Dihydrolipoyllysine-residue (2-methylpropanoyl)transferase] S-(3-methylbutanoyl)dihydrolipoyllysine. 3-Methyl-1-hydroxybutyl-ThPP + Enzyme N6-(lipoyl)lysine <=> [Dihydrolipoyllysine-residue (2-methylpropanoyl)transferase] S-(3-methylbutanoyl)dihydrolipoyllysine + Thiamin diphosphate (R07602, EC 1.2.4.4). Catalysed by 2-oxoisovalerate dehydrogenase E1 component subunit alpha: bkdA1; 2-oxoisovalerate dehydrogenase E1 component subunit beta: bkdA2.
  Links Thiamin diphosphate + (S)-3-Methyl-2-oxopentanoic acid and 2-Methyl-1-hydroxybutyl-ThPP. (S)-3-Methyl-2-oxopentanoic acid + Thiamin diphosphate <=> 2-Methyl-1-hydroxybutyl-ThPP + CO2 (R07603, EC 1.2.4.4). Catalysed by 2-oxoisovalerate dehydrogenase E1 component subunit alpha: bkdA1; 2-oxoisovalerate dehydrogenase E1 component subunit beta: bkdA2.
  Links 2-Methyl-1-hydroxybutyl-ThPP + Enzyme N6-(lipoyl)lysine and Thiamin diphosphate + [Dihydrolipoyllysine-residue (2-methylpropanoyl)transferase] S-(2-methylbutanoyl)dihydrolipoyllysine. 2-Methyl-1-hydroxybutyl-ThPP + Enzyme N6-(lipoyl)lysine <=> [Dihydrolipoyllysine-residue (2-methylpropanoyl)transferase] S-(2-methylbutanoyl)dihydrolipoyllysine + Thiamin diphosphate (R07604, EC 1.2.4.4). Catalysed by 2-oxoisovalerate dehydrogenase E1 component subunit alpha: bkdA1; 2-oxoisovalerate dehydrogenase E1 component subunit beta: bkdA2.
  [Dihydrolipoyllysine-residue succinyltransferase] S-glutaryldihydrolipoyllysine => Enzyme N6-(dihydrolipoyl)lysine + Glutaryl-CoA. Glutaryl-CoA + Enzyme N6-(dihydrolipoyl)lysine <=> CoA + [Dihydrolipoyllysine-residue succinyltransferase] S-glutaryldihydrolipoyllysine (R02571, EC 2.3.1.61). Catalysed by 2-oxoglutarate dehydrogenase E2 component (dihydrolipoamide succinyltransferase): sucB (WYH_00113).
  [Dihydrolipoyllysine-residue succinyltransferase] S-succinyldihydrolipoyllysine => Succinyl-CoA + Enzyme N6-(dihydrolipoyl)lysine. Succinyl-CoA + Enzyme N6-(dihydrolipoyl)lysine <=> CoA + [Dihydrolipoyllysine-residue succinyltransferase] S-succinyldihydrolipoyllysine (R02570, EC 2.3.1.61). Catalysed by 2-oxoglutarate dehydrogenase E2 component (dihydrolipoamide succinyltransferase): sucB.

[Modules complete in this genome]
  Glycine cleavage system (M00621)
  Pyruvate oxidation, pyruvate => acetyl-CoA (M00307)
  Lipoic acid biosynthesis, plants and bacteria, octanoyl-ACP => dihydrolipoyl-E2/H (M00881)
